Minicystis-rosea (paromita98/RECONSTRUCTION-OF-GENOME-SCALE-METABOLIC-MODEL): L-arginine biosynthesis II (acetyl cycle)
Organism: Minicystis rosea
9 reactions and 7 genes.

reaction | equation | compartment | EC | gene rule | PMID
hydrogen-carbonate:L-glutamine amido-ligase (ADP-forming, carbamate-phosphorylating) | H2O + 2 ATP + L-Glutamine + H2CO3 → 2 H+ + 2 ADP + Phosphate + L-Glutamate + Carbamoylphosphate | cytosol | 6.3.5.5, 2.7.2.9 | NZ_CP016211_1_13048264_13049361 and NZ_CP016211_1_13049392_13052574 | -
Acetyl-CoA:L-glutamate N-acetyltransferase | L-Glutamate + Acetyl-CoA → H+ + CoA + N-Acetyl-L-glutamate | cytosol | 2.3.1.1 | - | -
ATP:N-acetyl-L-glutamate 5-phosphotransferase | ATP + N-Acetyl-L-glutamate ⇌ ADP + n-acetylglutamyl-phosphate | cytosol | 2.7.2.8 | NZ_CP016211_1_12717011_12716205 | -
N-acetyl-L-glutamate-5-semialdehyde:NADP+ 5-oxidoreductase (phosphrylating) | Phosphate + NADP + 2-Acetamido-5-oxopentanoate ⇌ H+ + NADPH + n-acetylglutamyl-phosphate | cytosol | 1.2.1.38 | NZ_CP016211_1_12718066_12717029 or NZ_CP016211_1_338075_339010 | -
N2-Acetyl-L-ornithine:2-oxoglutarate aminotransferase | 2-Oxoglutarate + N-Acetylornithine ⇌ L-Glutamate + 2-Acetamido-5-oxopentanoate | cytosol | 2.6.1.11, 2.6.1.69 | - | -
Carbamoyl-phosphate:L-ornithine carbamoyltransferase | Carbamoylphosphate + Ornithine → H+ + Phosphate + Citrulline | cytosol | 2.1.3.3 | - | -
L-Citrulline:L-aspartate ligase (AMP-forming) | ATP + Citrulline + L-Aspartate → 2 H+ + AMP + PPi + L-Argininosuccinate | cytosol | 6.3.4.5 | NZ_CP016211_1_334368_335564 | -
2-(Nomega-L-arginino)succinate arginine-lyase (fumarate-forming) | L-Argininosuccinate ⇌ Fumarate + L-Arginine | cytosol | 4.3.2.1 | NZ_CP016211_1_339049_340221 | -
rxn07456 | NH3 + 2 ATP + H2CO3 → 2 H+ + 2 ADP + Phosphate + Carbamoylphosphate | cytosol | 6.3.5.5, 2.7.2.9 | NZ_CP016211_1_13048264_13049361 and NZ_CP016211_1_13049392_13052574 | -

Genes: NZ_CP016211_1_13048264_13049361, NZ_CP016211_1_13049392_13052574, NZ_CP016211_1_339049_340221, NZ_CP016211_1_334368_335564, NZ_CP016211_1_12717011_12716205, NZ_CP016211_1_12718066_12717029, NZ_CP016211_1_338075_339010